L-valine biosynthesis in Coleophoma cylindrospora

Class: Amino-acid biosynthesis. Proteins placed by automatic annotation (unreviewed entries).

Sub-pathway: L-valine from pyruvate
Step 1 of 4: acetolactate synthase (EC 2.2.1.6). Genes: BP6252_01123 (A0A3D8SSD8)
  2 pyruvate + H(+) = (2S)-2-acetolactate + CO2 [RHEA:25249]
Step 2 of 4: ketol-acid reductoisomerase (NADP(+)) (EC 1.1.1.86); ketol-acid reductoisomerase [NAD(P)(+)] (EC 1.1.1.383). Genes: BP6252_12300 (A0A3D8QGP7)
  (2R)-2,3-dihydroxy-3-methylbutanoate + NADP(+) = (2S)-2-acetolactate + NADPH + H(+) [RHEA:22068]
  (2R,3R)-2,3-dihydroxy-3-methylpentanoate + NADP(+) = (S)-2-ethyl-2-hydroxy-3-oxobutanoate + NADPH + H(+) [RHEA:13493]
Step 3 of 4: dihydroxy-acid dehydratase (EC 4.2.1.9). Genes: BP6252_12687 (A0A3D8QD65), BP6252_00688 (A0A3D8SQR2)
  (2R)-2,3-dihydroxy-3-methylbutanoate = 3-methyl-2-oxobutanoate + H2O [RHEA:24809]
  (2R,3R)-2,3-dihydroxy-3-methylpentanoate = (S)-3-methyl-2-oxopentanoate + H2O [RHEA:27694]
Step 3 of 4: dihydroxy-acid dehydratase (EC 4.2.1.9). Genes: BP6252_06641 (A0A3D8RN66)
  (2R,3R)-2,3-dihydroxy-3-methylpentanoate = (S)-3-methyl-2-oxopentanoate + H2O [RHEA:27694]
  (2R)-2,3-dihydroxy-3-methylbutanoate = 3-methyl-2-oxobutanoate + H2O [RHEA:24809]

Not placed at a step:
Other members. Genes: BP6252_12172 (A0A3D8QG81)
